Wighteone and luteone biosynthesis

Organism: Nelumbo nucifera
Source: Plant Reactome R-NNU-1119472; GO: flavonoid phytoalexin biosynthetic process (GO:0009716)

Inferred computationally, by protein orthology, from the curated rice pathway; names of forms and residue numbers follow that pathway's proteins.

Parent pathway: Secondary metabolism

Steps, following the curated links (steps without a link are placed after those that make their inputs):

1. genistein+dimethylallyl-PP->lupiwighteone+diphosphate
Inputs: genistein + DMAPP
Outputs: lupiwighteone + PPi
Compartment: cytosol
Where:
  DMAPP = prenyl diphosphate
Next: step 2, step 3

2. genistein+dimethylallyl-PP->isowighteone+diphosphate
Inputs: genistein + DMAPP
Outputs: isowighteone + PPi
Compartment: cytosol
Next: step 3

3. genistein+dimethylallyl-PP->wighteone+diphosphate
Inputs: genistein + DMAPP
Outputs: wighteone + PPi
Compartment: cytosol

4. 2'-hydroxygenistein+dimethylallyl-PP->luteone+diphosphate
Inputs: 2'-hydroxygenistein + DMAPP
Outputs: luteone + PPi
Compartment: cytosol

5. 2'-hydroxygenistein+dimethylallyl-PP->phaseoluteone+diphosphate
Inputs: 2'-hydroxygenistein + DMAPP
Outputs: phaseoluteone + PPi
Compartment: cytosol